Calvin-Benson-Bassham cycle in Paragemmobacter aquarius
Subsystem of Gemmobacter-aquarius (paromita98/RECONSTRUCTION-OF-GENOME-SCALE-METABOLIC-MODEL), a genome-scale metabolic model of Paragemmobacter aquarius. It holds 23 reactions and 6 genes.

reaction | equation | compartment | EC | gene rule | PMID
D-Fructose-1,6-bisphosphate 1-phosphohydrolase | H2O + D-fructose-1,6-bisphosphate → Phosphate + D-fructose-6-phosphate | cytosol | 3.1.3.11 | NZ_CP028918_1_854404_855321 | -
D-Fructose 6-phosphate:D-glyceraldehyde-3-phosphate glycolaldehyde transferase | D-fructose-6-phosphate + Glyceraldehyde3-phosphate ⇌ D-Xylulose5-phosphate + D-Erythrose4-phosphate | cytosol | 2.2.1.1 | NZ_CP028918_1_1639320_1637308 | -
D-Ribulose-5-phosphate 3-epimerase | D-Ribulose5-phosphate ⇌ D-Xylulose5-phosphate | cytosol | 5.1.3.1 | NZ_CP028918_1_1710862_1710197 | -
Sedoheptulose-7-phosphate:D-glyceraldehyde-3-phosphate glycolaldehyde transferase | Glyceraldehyde3-phosphate + Sedoheptulose7-phosphate ⇌ ribose-5-phosphate + D-Xylulose5-phosphate | cytosol | 2.2.1.1 | NZ_CP028918_1_1639320_1637308 | -
D-ribose-5-phosphate aldose-ketose-isomerase | ribose-5-phosphate ⇌ D-Ribulose5-phosphate | cytosol | 5.3.1.6 | NZ_CP028918_1_805595_806374 | -
D-ribose-5-phosphate aldose-ketose-isomerase | alpha-D-Ribose 5-phosphate ⇌ D-Ribulose5-phosphate | cytosol | 5.3.1.6 | NZ_CP028918_1_805595_806374 | -
sedoheptulose-7-phosphate:D-glyceraldehyde-3-phosphate glycolaldehydetransferase | ribose-5-phosphate + Aminofructose 6-phosphate ⇌ Sedoheptulose7-phosphate + Iminoerythrose 4-phosphate | cytosol | 2.2.1.1 | NZ_CP028918_1_1639320_1637308 | -
D-Sedoheptulose-7-phosphate:thiamin diphosphate glycolaldehydetransferase | TPP + Sedoheptulose7-phosphate ⇌ ribose-5-phosphate + 2-(1,2-Dihydroxyethyl)-TPP | cytosol | 2.2.1.1 | NZ_CP028918_1_1639320_1637308 | -
D-xylulose-5-phosphate:thiamin diphosphate glycolaldehydetransferase | TPP + D-Xylulose5-phosphate ⇌ Glyceraldehyde3-phosphate + 2-(1,2-Dihydroxyethyl)-TPP | cytosol | 2.2.1.1 | NZ_CP028918_1_1639320_1637308 | -
D-glyceraldehyde-3-phosphate aldose-ketose-isomerase | Glyceraldehyde3-phosphate ⇌ Glycerone-phosphate | cytosol | 5.3.1.1 | NZ_CP028918_1_1988182_1988919 | -
D-fructose-1,6-bisphosphate D-glyceraldehyde-3-phosphate-lyase (glycerone-phosphate-forming) | D-fructose-1,6-bisphosphate ⇌ Glycerone-phosphate + Glyceraldehyde3-phosphate | cytosol | 4.1.2.13, 4.1.2.7 | - | -
Sedoheptulose 1,7-bisphosphate D-glyceraldehyde-3-phosphate-lyase | Sedoheptulose 1,7-bisphosphate ⇌ Glycerone-phosphate + D-Erythrose4-phosphate | cytosol | 4.1.2.13, 4.1.2.7 | - | -
D-Fructose 1-phosphate D-glyceraldehyde-3-phosphate-lyase | D-fructose-1-phosphate ⇌ Glycerone-phosphate + D-Glyceraldehyde | cytosol | 4.1.2.13, 4.1.2.7 | - | -
beta-D-fructose-1,6-bisphosphate D-glyceraldehyde-3-phosphate-lyase (glycerone-phosphate-forming) | 1,6-di-O-phosphonato-beta-D-fructofuranose ⇌ Glycerone-phosphate + Glyceraldehyde3-phosphate | cytosol | 4.1.2.13, 4.1.2.7 | - | -
Sedoheptulose-7-phosphate:D-glyceraldehyde-3-phosphate glycolaldehyde transferase | Glyceraldehyde3-phosphate + Sedoheptulose7-phosphate ⇌ D-Xylulose5-phosphate + alpha-D-Ribose 5-phosphate | cytosol | 2.2.1.1 | NZ_CP028918_1_1639320_1637308 | -
beta-D-Fructose 6-phosphate:D-glyceraldehyde-3-phosphate glycolaldehyde transferase | Glyceraldehyde3-phosphate + 6-O-phosphonato-beta-D-fructofuranose ⇌ D-Xylulose5-phosphate + D-Erythrose4-phosphate | cytosol | 2.2.1.1 | NZ_CP028918_1_1639320_1637308 | -
sedoheptulose-7-phosphate:D-glyceraldehyde-3-phosphate glycolaldehydetransferase | Aminofructose 6-phosphate + alpha-D-Ribose 5-phosphate ⇌ Sedoheptulose7-phosphate + Iminoerythrose 4-phosphate | cytosol | 2.2.1.1 | NZ_CP028918_1_1639320_1637308 | -
D-Sedoheptulose-7-phosphate:thiamin diphosphate glycolaldehydetransferase | TPP + Sedoheptulose7-phosphate ⇌ 2-(1,2-Dihydroxyethyl)-TPP + alpha-D-Ribose 5-phosphate | cytosol | 2.2.1.1 | NZ_CP028918_1_1639320_1637308 | -
ATP:3-phospho-D-glycerate 1-phosphotransferase | ATP + 3-Phosphoglycerate ⇌ ADP + 1,3-Bisphospho-D-glycerate | cytosol | 2.7.2.3 | NZ_CP028918_1_2244427_2245563 | -
Sedoheptulose 1,7-bisphosphate 1-phosphohydrolase | H2O + Sedoheptulose 1,7-bisphosphate → Phosphate + Sedoheptulose7-phosphate | cytosol | 3.1.3.37 | NZ_CP028918_1_854404_855321 | -
beta-D-Fructose 1,6-bisphosphate 1-phosphohydrolase | H2O + 1,6-di-O-phosphonato-beta-D-fructofuranose → Phosphate + 6-O-phosphonato-beta-D-fructofuranose | cytosol | 3.1.3.11 | NZ_CP028918_1_854404_855321 | -
Fructose-bisphosphatase | H2O + 1,6-di-O-phosphonato-beta-D-fructofuranose → Phosphate + D-fructose-6-phosphate | cytosol | 3.1.3.11 | NZ_CP028918_1_854404_855321 | -
Ribulose Phosphate 3 Epimerase | L-ribulose-5-phosphate ⇌ L-Xylulose 5-phosphate | cytosol | 5.1.3.1 | NZ_CP028918_1_1710862_1710197 | -